Nitrate reduction (assimilation) in Lichenicoccus roseus

Class: Nitrogen metabolism. Proteins placed by automatic annotation (unreviewed entries).

Other members. Genes: FE263_12745 (A0A5R9J8U4)
